Thiamine biosynthesis in Nosocomiicoccus ampullae DSM 19163

Genome GCF_019357495.1 (Bacilli); 5 of 11 orthologous groups present.

- ThiD, Hydroxymethylpyrimidine/phosphomethylpyrimidine kinase (COG0351; EC 2.7.1.49;EC 2.7.4.7): KPF49_RS00790 (WP_183673085.1, 272 aa), KPF49_RS06555 (WP_183673947.1, 262 aa), KPF49_RS07185 (WP_183673722.1, 276 aa)
- ThiE, Thiamine monophosphate synthase (COG0352; EC 2.5.1.3): KPF49_RS00785 (WP_183673082.1, 210 aa)
- ThiI, Adenylyl- and sulfurtransferase ThiI (COG0301; EC 2.8.1.4): KPF49_RS04955 (WP_183672705.1, 398 aa)
- ThiM, Hydroxyethylthiazole kinase (COG2145; EC 2.7.1.50): KPF49_RS00780 (WP_183673080.1, 268 aa)
- ThiN, Thiamine pyrophosphokinase (COG1564; EC 2.7.6.2): KPF49_RS02610 (WP_183674194.1, 203 aa)
Not found in this genome: ThiC (COG0422), ThiS (COG2104), ThiG (COG2022), ThiH (COG1060), ThiL (COG0611), ThiR (COG1992)
